A KEGG organism pathway
Organism: Catenibacterium mitsuokai (Prokaryotes > Bacteria > other Bacillota > Catenibacterium)
Genes are placed on KEGG's reference pathway by orthology. The organism may not use every step.

Reactions:
Primary alcohol <=> Aldehyde. Primary alcohol + NAD+ <=> Aldehyde + NADH + H+ (R00623, EC 1.1.1.1). Catalysed by acetaldehyde dehydrogenase / alcohol dehydrogenase: adhE (NQ499_02950).
Aldehyde <=> Fatty acid. Aldehyde + NAD+ + H2O <=> Fatty acid + NADH + H+ (R00631, EC 1.2.1.3). Catalysed by aldehyde dehydrogenase (NAD+): NQ499_13220.

This pathway is Fatty acid degradation - Catenibacterium mitsuokai.
KEGG pathway cmit00071
Class: Metabolism > Lipid metabolism
